MapMan bin: Cell cycle organisation > cytokinesis > phragmoplast disassembly > NACK-PQR signalling pathway > MAPK-kinase (NQK/ANQ)
Species: Dioscorea dumetorum
Database: MapMan bin assignment (PLAZA 5.0)
Identifier: 13.4.4.1.3
Parent bin: Cell cycle organisation > cytokinesis > phragmoplast disassembly > NACK-PQR signalling pathway

Genes assigned to this bin (2):
- DDU556G0243
- DDU613G0517
